Beta-alanine biosynthesis in Columbina picui

Class: Amino-acid biosynthesis. Proteins placed by automatic annotation (unreviewed entries).

Member: dihydropyrimidine dehydrogenase (NADP(+)) (EC 1.3.1.2). Genes: Dpyd (COLPIC_R12123, A0A7K4RIJ9)
  5,6-dihydrouracil + NADP(+) = uracil + NADPH + H(+) [RHEA:18093]
  5,6-dihydrothymine + NADP(+) = thymine + NADPH + H(+) [RHEA:58284]
